A KEGG organism pathway
Organism: Leptosomus discolor (cuckoo roller) (Eukaryotes > Animals > Birds > other Telluraves)
Derived from the reference map by orthology, which does not show that the pathway is active here.

Genes
  POLR2B (104346075): DNA-directed RNA polymerase II subunit RPB2 [K03010; EC 2.7.7.6]
  POLR2C (104343557): DNA-directed RNA polymerase II subunit RPB3 [K03011]
  POLR2J (104348805): DNA-directed RNA polymerase II subunit RPB11-a [K03008]
  POLR2D (104344602): DNA-directed RNA polymerase II subunit RPB4 [K03012]
  POLR2G (104343679): LOW QUALITY PROTEIN: DNA-directed RNA polymerase II subunit RPB7 [K03015]
  POLR2M (104346471): protein GRINL1A [K21987]
  POLR3A (104339904): DNA-directed RNA polymerase III subunit RPC1 [K03018; EC 2.7.7.6]
  104352467: DNA-directed RNA polymerases I and III subunit RPAC2-like [K03020]
  POLR1C (104339972): DNA-directed RNA polymerases I and III subunit RPAC1 [K03027]
  POLR3E (104355008): DNA-directed RNA polymerase III subunit RPC5 isoform X1 [K14721]
  POLR3F (104340869): DNA-directed RNA polymerase III subunit RPC6 [K03025]
  POLR3G (104340189): LOW QUALITY PROTEIN: DNA-directed RNA polymerase III subunit RPC7 [K03024]
  POLR3H (104355068): DNA-directed RNA polymerase III subunit RPC8 isoform X1 [K03022]
  CRCP (104353040): DNA-directed RNA polymerase III subunit RPC9 [K25304]
  POLR1B (104342565): DNA-directed RNA polymerase I subunit RPA2 [K03002; EC 2.7.7.6]
  POLR1A (104354471): DNA-directed RNA polymerase I subunit RPA1 [K02999; EC 2.7.7.6]
  POLR1F (104339947): DNA-directed RNA polymerase I subunit RPA43 [K03004]
  POLR1E (104343482): DNA-directed RNA polymerase I subunit RPA49 [K03005]
  POLR2E (104344256): DNA-directed RNA polymerases I, II, and III subunit RPABC1 [K03013]
  POLR2F (104350304): DNA-directed RNA polymerases I, II, and III subunit RPABC2 [K03014]
  POLR2H (104350011): DNA-directed RNA polymerases I, II, and III subunit RPABC3 isoform X1 [K03016]
  POLR2K (104345740): DNA-directed RNA polymerases I, II, and III subunit RPABC4 [K03009]

Name of this pathway: RNA polymerase - Leptosomus discolor (cuckoo roller)
KEGG pathway ldi03020
Class: Genetic Information Processing > Transcription
